IMP biosynthesis via salvage pathway in Candidatus Francisella endociliophora

Class: Purine metabolism. Proteins placed by automatic annotation (unreviewed entries).

Sub-pathway: IMP from hypoxanthine
Step 1 of 1: hypoxanthine phosphoribosyltransferase (EC 2.4.2.8). Genes: LO80_07115 (A0A097EQB1)
  GMP + diphosphate = guanine + 5-phospho-alpha-D-ribose 1-diphosphate [RHEA:25424]
  IMP + diphosphate = hypoxanthine + 5-phospho-alpha-D-ribose 1-diphosphate [RHEA:17973]
